Vesicle trafficking > multi-pathway trafficking regulation > target membrane fusion > regulation > regulatory protein (alpha-SNAP/SEC17)
Beta vulgaris subsp. vulgaris, MapMan bin assignment (MapMan store resource 534)

Identifier: 22.5.3.2.5
Parent bin: Vesicle trafficking > multi-pathway trafficking regulation > target membrane fusion > regulation

Genes assigned to this bin (3):
- bv7_157800_pmdo
- bv_035680_jxne
- bv2_029650_uzic
